Glycolysis in Desulfovibrio litoralis DSM 11393

Class: Carbohydrate degradation. Proteins placed by automatic annotation (unreviewed entries).

Sub-pathway: D-glyceraldehyde 3-phosphate and glycerone phosphate from D-glucose
Step 2 of 4: glucose-6-phosphate isomerase (EC 5.3.1.9). Genes: pgi (SAMN02745728_01530, A0A1M7T411)
  alpha-D-glucose 6-phosphate = beta-D-fructose 6-phosphate [RHEA:11816]
Step 3 of 4: 6-phosphofructokinase (EC 2.7.1.11); diphosphate--fructose-6-phosphate 1-phosphotransferase (EC 2.7.1.90). Genes: SAMN02745728_01363 (A0A1M7SY48)
  beta-D-fructose 6-phosphate + ATP = beta-D-fructose 1,6-bisphosphate + ADP + H(+) [RHEA:16109]
  beta-D-fructose 6-phosphate + diphosphate = beta-D-fructose 1,6-bisphosphate + phosphate + H(+) [RHEA:13613]

Sub-pathway: D-glyceraldehyde 3-phosphate from glycerone phosphate
Step 1 of 1: triose-phosphate isomerase (EC 5.3.1.1). Genes: tpiA (SAMN02745728_00425, A0A1M7S0X0)
  D-glyceraldehyde 3-phosphate = dihydroxyacetone phosphate [RHEA:18585]

Sub-pathway: pyruvate from D-glyceraldehyde 3-phosphate
Step 2 of 5: phosphoglycerate kinase (EC 2.7.2.3). Genes: pgk (SAMN02745728_01372, A0A1M7SY30)
  (2R)-3-phosphoglycerate + ATP = (2R)-3-phospho-glyceroyl phosphate + ADP [RHEA:14801]
Step 3 of 5: phosphoglycerate mutase (2,3-diphosphoglycerate-dependent) (EC 5.4.2.11); phosphoglycerate mutase (2,3-diphosphoglycerate-independent) (EC 5.4.2.12). Genes: gpmI (SAMN02745728_01720, A0A1M7T8F7)
  (2R)-2-phosphoglycerate = (2R)-3-phosphoglycerate [RHEA:15901]
Step 4 of 5: phosphopyruvate hydratase (EC 4.2.1.11). Genes: eno (SAMN02745728_01903, A0A1M7TEL3)
  (2R)-2-phosphoglycerate = phosphoenolpyruvate + H2O [RHEA:10164]
Step 5 of 5: pyruvate kinase (EC 2.7.1.40). Genes: SAMN02745728_01910 (A0A1M7TEI4)
  pyruvate + ATP = phosphoenolpyruvate + ADP + H(+) [RHEA:18157]
